Organism: Eragrostis curvula
Source: MapMan bin assignment (PLAZA 5.0)

Genes assigned to this bin (2):
- EJB05_54006
- EJB05_36538

MapMan bin: Photosynthesis > photophosphorylation > photosystem I > PS-I complex > component PsaH
Identifier: 1.1.4.2.8
Parent bin: Photosynthesis > photophosphorylation > photosystem I > PS-I complex
